Chlorophyll degradation in Phaseolus vulgaris

Class: Porphyrin-containing compound metabolism. Proteins placed by automatic annotation (unreviewed entries).

Member: chlorophyllase (EC 3.1.1.14). Genes: PHAVU_007G278100g (V7BLH8)
  a chlorophyll + H2O = a chlorophyllide + phytol + H(+) [RHEA:19605]
Other members. Genes: PHAVU_004G154100g (V7C5U1)
